Organism: Anaerocolumna aminovalerica. Proteins placed by automatic annotation (unreviewed entries).

Member: glycine hydroxymethyltransferase (EC 2.1.2.1). Genes: glyA (SAMN04489757_10243, A0A1I5C0I4)
  (6R)-5,10-methylene-5,6,7,8-tetrahydrofolate + glycine + H2O = (6S)-5,6,7,8-tetrahydrofolate + L-serine [RHEA:15481]
Member: formate--tetrahydrofolate ligase (EC 6.3.4.3). Genes: fhs (SAMN04489757_103182, A0A1I5CNX5)
  (6S)-5,6,7,8-tetrahydrofolate + formate + ATP = (6R)-10-formyltetrahydrofolate + ADP + phosphate [RHEA:20221]
Member: methylenetetrahydrofolate dehydrogenase (NADP(+)) (EC 1.5.1.5); methenyltetrahydrofolate cyclohydrolase (EC 3.5.4.9). Genes: folD (SAMN04489757_103175, A0A1I5CNV4)
  (6R)-5,10-methylene-5,6,7,8-tetrahydrofolate + NADP(+) = (6R)-5,10-methenyltetrahydrofolate + NADPH [RHEA:22812]
  (6R)-5,10-methenyltetrahydrofolate + H2O = (6R)-10-formyltetrahydrofolate + H(+) [RHEA:23700]
Other members. Genes: SAMN04489757_12049 (A0A1I5GL52)

Pathway: tetrahydrofolate interconversion (one-carbon metabolism) in Anaerocolumna aminovalerica.
